L-methionine biosynthesis via de novo pathway in Bradyrhizobium archetypum

Class: Amino-acid biosynthesis. Proteins placed by automatic annotation (unreviewed entries).

Sub-pathway: L-homocysteine from O-succinyl-L-homoserine
Step 1 of 1. Genes: metZ (HCN50_22640, A0A7Y4H7U9)
  O-succinyl-L-homoserine + hydrogen sulfide = L-homocysteine + succinate [RHEA:27826]

Sub-pathway: L-homoserine from L-aspartate
Step 1 of 3: aspartate kinase (EC 2.7.2.4). Genes: HCN50_09275 (A0A7Y4H2H2), HCN50_12850 (A0A7Y4H3S0)
  L-aspartate + ATP = 4-phospho-L-aspartate + ADP [RHEA:23776]
Step 2 of 3: aspartate-semialdehyde dehydrogenase (EC 1.2.1.11). Genes: asd (HCN50_29615, A0A7Y4HAV5), asd (HCN50_30745, A0A7Y4HC40)
  L-aspartate 4-semialdehyde + phosphate + NADP(+) = 4-phospho-L-aspartate + NADPH + H(+) [RHEA:24284]

Sub-pathway: L-methionine from L-homocysteine (MetE route)
Step 1 of 1: 5-methyltetrahydropteroyltriglutamate--homocysteine S-methyltransferase (EC 2.1.1.14). Genes: metE (HCN50_11820, A0A7Y4H426), metE (HCN50_01335, A0A7Y4LZQ6)
  5-methyltetrahydropteroyltri-L-glutamate + L-homocysteine = tetrahydropteroyltri-L-glutamate + L-methionine [RHEA:21196]

Sub-pathway: L-methionine from L-homocysteine (MetH route)
Step 1 of 1: methionine synthase (EC 2.1.1.13). Genes: metH (HCN50_10950, A0A7Y4M1S9)
  (6S)-5-methyl-5,6,7,8-tetrahydrofolate + L-homocysteine = (6S)-5,6,7,8-tetrahydrofolate + L-methionine [RHEA:11172]

Sub-pathway: O-acetyl-L-homoserine from L-homoserine
Step 1 of 1: homoserine O-acetyltransferase (EC 2.3.1.31). Genes: metXA (HCN50_21265, A0A7Y4M3F6)
  L-homoserine + acetyl-CoA = O-acetyl-L-homoserine + CoA [RHEA:13701]

Not placed at a step:
Other members. Genes: HCN50_17460 (A0A7Y4H5F8)
